Pathway: Carbon fixation pathways in prokaryotes - Geobacter sp. M21
KEGG pathway gem00720
Organism: Geobacter sp. M21 (Prokaryotes > Bacteria > Thermodesulfobacteriota > Geobacter)
Genes are placed on KEGG's reference pathway by orthology. The organism may not use every step.
Class: Metabolism > Energy metabolism

Carbon fixation is an important pathway for autotrophs living in various environments. Plants and cyanobacteria fix CO2 as organic compounds using solar energy mainly by the reductive pentose phosphate cycle (also called Calvin cycle, Calvin-Benson cycle, or Calvin-Benson-Bassham cycle). There are, at least, five additional carbon fixation pathways known to exist in autotrophic bacteria and archaea, which differ in reducing compounds, energy source, and oxygen sensitivity of enzymes. (i) The reductive citric acid cycle (Arnon-Buchanan cycle) is found in microaerophiles and anaerobes, such as green sulfur bacteria. In one complete turn of this cycle, four molecules of CO2 are fixed by the enzymes that are sensitive to oxygen, resulting in the production of one molecule of oxaloacetate, which is itself an intermediate of the cycle. (ii) The reductive acetyl-CoA pathway (Wood-Ljungdahl pathway) is found in strictly anaerobic bacteria and archaea (Proteobacteria, Planctomycetes, Spirochaetes, and Euryarchaeota), some of which are methane-forming. A bifunctional enzyme, carbon monoxide dehydrogenase/acetyl-CoA synthase, catalyzes the reactions from CO2 to CO and from CO2 to a methyl group, and then to generate acetyl-CoA. (iii) The 3-hydroxypropionate bicycle is found in some green non-sulphur bacteria of the family Chloroflexaceae. In one complete turn of this bicycle, three molecules of bicarbonate are converted into one molecule of pyruvate. In addition, this bicycle provides the secondary benefit of useful intermediates for biosynthesis: acetyl-CoA, glyoxylate, and succinyl-CoA. (iv) The hydroxypropionate-hydroxybutyrate cycle is found in aerobic Crenarchaeota, Acidianus, Metallosphaera, and Sulfolobales. Some of the intermediates and the carboxylation reactions are the same as in the 3-hydroxypropionate bicycle. One complete turn of this cycle generates two molecules of acetyl-CoA, one of which is reutilized in the the cycle and the other is removed for cell material biosynthesis. (v) The dicarboxylate-hydroxybutyrate cycle was named after its intermediates: succinate (a kind of dicarboxylate) and hydroxybutyrate. This cycle has been found only in Ignicoccus hospitals, a strictly anaerobic hyperthermophilic archaea. Recent genome study suggests that this cycle may exist in Desulfurococcales (to which Ignicoccus belongs) and Thermoproteales (a taxon close to the origin of archaea). The first half of the cycle, from acetyl-CoA to succinate-CoA, corresponds to the reductive citric acid cycle and the latter half of the cycle, from succinate-CoA to two molecules of acetyl-CoA, corresponds to the hydroxypropionate-hydroxybutyrate cycle.

## Phosphate acetyltransferase-acetate kinase pathway, acetyl-CoA => acetate (module M00579, complete in this genome)
1) Acetyl-CoA <=> Acetyl phosphate. Acetyl-CoA + Orthophosphate <=> CoA + Acetyl phosphate (R00230, EC 2.3.1.8). Catalysed by phosphate acetyltransferase: GM21_1947; phosphate acetyltransferase: GM21_3278.
2) Acetyl phosphate <=> Acetate. ATP + Acetate <=> ADP + Acetyl phosphate (R00315, EC 2.7.2.1). Catalysed by acetate kinase: GM21_0328, GM21_1946.

## Reductive citrate cycle (Arnon-Buchanan cycle) (module M00173, partly present)
1) Acetyl-CoA => Pyruvate. 2 Reduced ferredoxin + Acetyl-CoA + CO2 + 2 H+ <=> 2 Oxidized ferredoxin + Pyruvate + CoA (R01196, EC 1.2.7.1, 1.2.7.11). Catalysed by 2-oxoglutarate/2-oxoacid ferredoxin oxidoreductase subunit alpha: GM21_1175, GM21_1327; 2-oxoglutarate/2-oxoacid ferredoxin oxidoreductase subunit beta: GM21_1176, GM21_1328; pyruvate-ferredoxin/flavodoxin oxidoreductase: GM21_0192, GM21_4125. Alternatively: Pyruvate + CoA + Oxidized flavodoxin <=> Acetyl-CoA + CO2 + Reduced flavodoxin (R10866, EC 1.2.8.1). Catalysed by pyruvate-ferredoxin/flavodoxin oxidoreductase: GM21_0192, GM21_4125.
2) Pyruvate => Phosphoenolpyruvate. ATP + Pyruvate + Orthophosphate <=> AMP + Phosphoenolpyruvate + Diphosphate (R00206, EC 2.7.9.1). Catalysed by pyruvate, orthophosphate dikinase: GM21_0657.
3) Phosphoenolpyruvate => Oxaloacetate. Orthophosphate + Oxaloacetate <=> H2O + Phosphoenolpyruvate + CO2 (R00345, EC 4.1.1.31). Catalysed by phosphoenolpyruvate carboxylase: GM21_0209.
Alternative to steps 2-3: Pyruvate => Oxaloacetate. ATP + Pyruvate + HCO3- <=> ADP + Orthophosphate + Oxaloacetate (R00344, EC 6.4.1.1). Catalysed by pyruvate carboxylase: GM21_0258.
4) Oxaloacetate => (S)-Malate. (S)-Malate + NAD+ <=> Oxaloacetate + NADH + H+ (R00342, EC 1.1.1.37). Catalysed by malate dehydrogenase: GM21_1325.
5) (S)-Malate <=> Fumarate. (S)-Malate <=> Fumarate + H2O (R01082, EC 4.2.1.2). Catalysed by fumarate hydratase, class I: GM21_3371.
6) Fumarate <=> Succinate. Quinone + Succinate <=> Hydroquinone + Fumarate (R02164, EC 1.3.5.1). Catalysed by succinate dehydrogenase flavoprotein subunit: GM21_0913; succinate dehydrogenase iron-sulfur subunit: GM21_0914; succinate dehydrogenase cytochrome b subunit: GM21_0912.
7) Succinate => Succinyl-CoA. ATP + Succinate + CoA <=> ADP + Orthophosphate + Succinyl-CoA (R00405, EC 6.2.1.5). Catalysed by succinyl-CoA synthetase alpha subunit: GM21_0244, GM21_1041, GM21_2788; succinyl-CoA synthetase beta subunit: GM21_0245, GM21_1040, GM21_2789.
8) Succinyl-CoA => 2-Oxoglutarate. 2 Reduced ferredoxin + Succinyl-CoA + CO2 + 2 H+ <=> 2 Oxidized ferredoxin + 2-Oxoglutarate + CoA (R01197, EC 1.2.7.11, 1.2.7.3). Catalysed by 2-oxoglutarate/2-oxoacid ferredoxin oxidoreductase subunit alpha: GM21_1175, GM21_1327; 2-oxoglutarate/2-oxoacid ferredoxin oxidoreductase subunit beta: GM21_1176, GM21_1328; 2-oxoglutarate ferredoxin oxidoreductase subunit delta: GM21_1174, GM21_1326; 2-oxoglutarate ferredoxin oxidoreductase subunit gamma: GM21_1177, GM21_1329.
9) 2-Oxoglutarate => Isocitrate. Isocitrate + NADP+ <=> 2-Oxoglutarate + CO2 + NADPH + H+ (R00267, EC 1.1.1.42). Catalysed by isocitrate dehydrogenase: GM21_1324.
10) Isocitrate => cis-Aconitate. Isocitrate <=> cis-Aconitate + H2O (R01900, EC 4.2.1.3). Catalysed by aconitate hydratase: GM21_1966, GM21_2050; aconitate hydratase 2 / 2-methylisocitrate dehydratase: GM21_2989.
11) cis-Aconitate => Citrate. Citrate <=> cis-Aconitate + H2O (R01325, EC 4.2.1.3). Catalysed by aconitate hydratase: GM21_1966, GM21_2050; aconitate hydratase 2 / 2-methylisocitrate dehydratase: GM21_2989.
12) Citrate => (3S)-Citryl-CoA. Reaction R01322. No gene is listed for this step.
13) (3S)-Citryl-CoA => Oxaloacetate + Acetyl-CoA. Reaction R00354. No gene is listed for this step.

## Further reactions
Acetyl-CoA => Malonyl-CoA. ATP + Acetyl-CoA + HCO3- <=> ADP + Orthophosphate + Malonyl-CoA (R00742, EC 6.4.1.2). Catalysed by acetyl-CoA carboxylase, biotin carboxylase subunit: GM21_2654; acetyl-CoA carboxylase carboxyl transferase subunit alpha: GM21_1170; acetyl-CoA carboxylase carboxyl transferase subunit beta: GM21_0896; acetyl-CoA carboxylase biotin carboxyl carrier protein: GM21_2655.
(S)-Methylmalonyl-CoA => (R)-Methylmalonyl-CoA. (R)-Methylmalonyl-CoA <=> (S)-Methylmalonyl-CoA (R02765, EC 5.1.99.1). Catalysed by methylmalonyl-CoA/ethylmalonyl-CoA epimerase: GM21_0571.
(R)-Methylmalonyl-CoA <=> Succinyl-CoA (R00833, EC 5.4.99.2). Catalysed by methylmalonyl-CoA mutase, N-terminal domain: GM21_0572; methylmalonyl-CoA mutase, C-terminal domain: GM21_1548.
Acetoacetyl-CoA => Acetyl-CoA. 2 Acetyl-CoA <=> CoA + Acetoacetyl-CoA (R00238, EC 2.3.1.9). Catalysed by acetyl-CoA C-acetyltransferase: GM21_1378, GM21_2794.
CO2 => Formate. Formate + NADP+ <=> CO2 + NADPH + H+ (R00134, EC 1.17.1.10). Catalysed by formate dehydrogenase (NADP+) alpha subunit: GM21_0673; formate dehydrogenase (NADP+) beta subunit: GM21_0672.
10-Formyltetrahydrofolate => 5,10-Methenyltetrahydrofolate. 5,10-Methenyltetrahydrofolate + H2O <=> 10-Formyltetrahydrofolate + H+ (R01655, EC 3.5.4.9). Catalysed by methylenetetrahydrofolate dehydrogenase (NADP+) / methenyltetrahydrofolate cyclohydrolase: GM21_1305, GM21_2719.
5,10-Methenyltetrahydrofolate => 5,10-Methylenetetrahydrofolate. 5,10-Methylenetetrahydrofolate + NADP+ <=> 5,10-Methenyltetrahydrofolate + NADPH (R01220, EC 1.5.1.5). Catalysed by methylenetetrahydrofolate dehydrogenase (NADP+) / methenyltetrahydrofolate cyclohydrolase: GM21_1305, GM21_2719.
5,10-Methylenetetrahydrofolate => 5-Methyltetrahydrofolate. 5-Methyltetrahydrofolate + NAD+ <=> 5,10-Methylenetetrahydrofolate + NADH + H+ (R07168, EC 1.5.1.54). Catalysed by methylenetetrahydrofolate reductase (NADH): GM21_0946.
Fumarate <=> Succinate. Succinate + 2 Ferricytochrome c <=> Fumarate + 2 Ferrocytochrome c (R13137, EC 1.3.2.4). Catalysed by fumarate reductase (cytochrome): GM21_4127.

## Modules complete in this genome
Phosphate acetyltransferase-acetate kinase pathway, acetyl-CoA => acetate (M00579)
